A KEGG organism pathway
Organism: Corvus brachyrhynchos (American crow) (Eukaryotes > Animals > Birds > Passeriformes)
Projected from a reference pathway through KEGG orthologs, so not all of it need apply to this organism.

[Reaction sequence 1]
1) L-Glutamate => 4-Aminobutanoate. L-Glutamate <=> 4-Aminobutanoate + CO2 (R00261, EC 4.1.1.15). Catalysed by glutamate decarboxylase: GAD1 (103616575), GAD2 (103620656).
2) 4-Aminobutanoate <=> Succinate semialdehyde. 4-Aminobutanoate + 2-Oxoglutarate <=> Succinate semialdehyde + L-Glutamate (R01648, EC 2.6.1.19). Catalysed by 4-aminobutyrate aminotransferase / (S)-3-amino-2-methylpropionate transaminase: ABAT (103615346).
3) Succinate semialdehyde => Succinate. Succinate semialdehyde + NAD+ + H2O <=> Succinate + NADH + H+ (R00713, EC 1.2.1.24). Catalysed by succinate-semialdehyde dehydrogenase: ALDH5A1 (103613196).

[Further reactions]
* L-Glutamate <=> Ammonia + 2-Oxoglutarate. L-Glutamate + NAD+ + H2O <=> 2-Oxoglutarate + Ammonia + NADH + H+ (R00243, EC 1.4.1.3). Catalysed by glutamate dehydrogenase (NAD(P)+): GLUD1 (103623732).
* L-Glutamate <=> Ammonia + 2-Oxoglutarate. L-Glutamate + NADP+ + H2O <=> 2-Oxoglutarate + Ammonia + NADPH + H+ (R00248, EC 1.4.1.3). Catalysed by glutamate dehydrogenase (NAD(P)+): GLUD1.
* L-Glutamate => L-Glutamine. ATP + L-Glutamate + Ammonia <=> ADP + Orthophosphate + L-Glutamine (R00253, EC 6.3.1.2). Catalysed by glutamine synthetase: GLUL (103612510), 103619753.
* L-Glutamine => Ammonia + L-Glutamate. L-Glutamine + H2O <=> L-Glutamate + Ammonia (R00256, EC 3.5.1.2, 6.3.5.5). Catalysed by glutaminase: GLS (103612454); carbamoyl-phosphate synthase / aspartate carbamoyltransferase / dihydroorotase: CAD (103615210).
* Ammonia => Carbamoyl phosphate. 2 ATP + Ammonia + CO2 + H2O <=> 2 ADP + Orthophosphate + Carbamoyl phosphate (R00149, EC 6.3.4.16). Catalysed by carbamoyl-phosphate synthase (ammonia): CPS1 (103624329).
* L-Glutamine => Carbamoyl phosphate. 2 ATP + L-Glutamine + HCO3- + H2O <=> 2 ADP + Orthophosphate + L-Glutamate + Carbamoyl phosphate (R00575, EC 6.3.5.5). Catalysed by carbamoyl-phosphate synthase / aspartate carbamoyltransferase / dihydroorotase: CAD.
* L-Glutamine => D-Glucosamine 6-phosphate. L-Glutamine + D-Fructose 6-phosphate <=> L-Glutamate + D-Glucosamine 6-phosphate (R00768, EC 2.6.1.16). Catalysed by glutamine---fructose-6-phosphate transaminase (isomerizing): GFPT2 (103611512), GFPT1 (103622609).
* L-Glutamine => 5-Phosphoribosylamine. 5-Phosphoribosylamine + Diphosphate + L-Glutamate <=> L-Glutamine + 5-Phospho-alpha-D-ribose 1-diphosphate + H2O (R01072, EC 2.4.2.14). Catalysed by amidophosphoribosyltransferase: PPAT (103622558).
* (S)-1-Pyrroline-5-carboxylate <=> L-Glutamate. (S)-1-Pyrroline-5-carboxylate + NAD+ + 2 H2O <=> L-Glutamate + NADH + H+ (R00707, EC 1.2.1.88). Catalysed by 1-pyrroline-5-carboxylate dehydrogenase: ALDH4A1 (103619990).
* (S)-1-Pyrroline-5-carboxylate <=> L-Glutamate. (S)-1-Pyrroline-5-carboxylate + NADP+ + 2 H2O <=> L-Glutamate + NADPH + H+ (R00708, EC 1.2.1.88). Catalysed by 1-pyrroline-5-carboxylate dehydrogenase: ALDH4A1.
* Citrate => beta-Citryl-L-glutamate. ATP + Citrate + L-Glutamate <=> ADP + Orthophosphate + beta-Citryl-L-glutamate (R10677, EC 6.3.1.17). Catalysed by beta-citrylglutamate/N-acetylaspartylglutamate synthase: RIMKLB (103616673).
* L-Alanine <=> Pyruvate. L-Alanine + 2-Oxoglutarate <=> Pyruvate + L-Glutamate (R00258, EC 2.6.1.2). Catalysed by alanine transaminase: GPT (103618706), GPT2 (103620203).
* L-Alanine => Pyruvate. L-Alanine + Glyoxylate <=> Pyruvate + Glycine (R00369, EC 2.6.1.44). Catalysed by alanine-glyoxylate transaminase / (R)-3-amino-2-methylpropionate-pyruvate transaminase: AGXT2 (103612921); alanine-glyoxylate transaminase / serine-glyoxylate transaminase / serine-pyruvate transaminase: AGXT (103611959).
* L-Aspartate <=> Oxaloacetate. L-Aspartate + 2-Oxoglutarate <=> Oxaloacetate + L-Glutamate (R00355, EC 2.6.1.1). Catalysed by aspartate aminotransferase, cytoplasmic: GOT1 (103624633); aspartate aminotransferase, mitochondrial: GOT2 (103620153).
* L-Aspartate => Oxaloacetate. L-Aspartate + H2O + Oxygen <=> Oxaloacetate + Ammonia + Hydrogen peroxide (R00357, EC 1.4.3.2). Catalysed by L-amino-acid oxidase: IL4I1 (103614653).
* D-Aspartate => Oxaloacetate. D-Aspartate + H2O + Oxygen <=> Oxaloacetate + Ammonia + Hydrogen peroxide (R00359, EC 1.4.3.1). Catalysed by D-aspartate oxidase: DDO (103619261).
* L-Asparagine => L-Aspartate. L-Asparagine + H2O <=> L-Aspartate + Ammonia (R00485, EC 3.5.1.1). Catalysed by L-asparaginase / beta-aspartyl-peptidase: ASRGL1 (103619128).
* L-Aspartate => N-Acetyl-L-aspartate. Acetyl-CoA + L-Aspartate <=> CoA + N-Acetyl-L-aspartate (R00487, EC 2.3.1.17). Catalysed by aspartate N-acetyltransferase: ASPNAT (103611186).
* N-Acetyl-L-aspartate => L-Aspartate. N-Acetyl-L-aspartate + H2O <=> Acetate + L-Aspartate (R00488, EC 3.5.1.15). Catalysed by aspartoacylase: ASPA (103613341).
* L-Aspartate <=> L-Asparagine. ATP + L-Aspartate + L-Glutamine + H2O <=> AMP + Diphosphate + L-Asparagine + L-Glutamate (R00578, EC 6.3.5.4). Catalysed by asparagine synthase (glutamine-hydrolysing): ASNS (103612304).
* L-Aspartate => N6-(1,2-Dicarboxyethyl)-AMP. GTP + IMP + L-Aspartate <=> GDP + Orthophosphate + N6-(1,2-Dicarboxyethyl)-AMP (R01135, EC 6.3.4.4). Catalysed by adenylosuccinate synthase: ADSS1 (103612249), ADSS2 (103621468).
* N6-(1,2-Dicarboxyethyl)-AMP => Fumarate. N6-(1,2-Dicarboxyethyl)-AMP <=> Fumarate + AMP (R01083, EC 4.3.2.2). Catalysed by adenylosuccinate lyase: ADSL (103618104).
* L-Aspartate => N-Carbamoyl-L-aspartate. Carbamoyl phosphate + L-Aspartate <=> Orthophosphate + N-Carbamoyl-L-aspartate (R01397, EC 2.1.3.2). Catalysed by carbamoyl-phosphate synthase / aspartate carbamoyltransferase / dihydroorotase: CAD.
* L-Aspartate => N-(L-Arginino)succinate. ATP + L-Citrulline + L-Aspartate <=> AMP + Diphosphate + N-(L-Arginino)succinate (R01954, EC 6.3.4.5). Catalysed by argininosuccinate synthase: ASS1 (103623156).
* N-(L-Arginino)succinate => Fumarate. N-(L-Arginino)succinate <=> Fumarate + L-Arginine (R01086, EC 4.3.2.1). Catalysed by argininosuccinate lyase: 103621522, 103621589.
* N-Acetyl-L-aspartate => N-Acetylaspartylglutamate. ATP + N-Acetyl-L-aspartate + L-Glutamate <=> ADP + Orthophosphate + N-Acetylaspartylglutamate (R10678, EC 6.3.2.41). Catalysed by beta-citrylglutamate/N-acetylaspartylglutamate synthase: RIMKLB.
* N-Acetylaspartylglutamate => N-Acetyl-L-aspartate. N-Acetylaspartylglutamate + H2O <=> N-Acetyl-L-aspartate + L-Glutamate (R10687, EC 3.4.17.21). Catalysed by glutamate carboxypeptidase II (folate hydrolase 1): 103616750.
* N-Acetylaspartylglutamylglutamate => N-Acetylaspartylglutamate. N-Acetylaspartylglutamylglutamate + H2O <=> N-Acetylaspartylglutamate + L-Glutamate (R10688, EC 3.4.17.21). Catalysed by glutamate carboxypeptidase II (folate hydrolase 1): 103616750.

[Compounds on the reference map, across all species]
Ammonia; Pyruvate; L-Glutamate; 2-Oxoglutarate; Oxaloacetate; L-Alanine; Succinate; L-Aspartate; L-Glutamine; Fumarate; L-Asparagine; Citrate; Carbamoyl phosphate; Succinate semialdehyde; 4-Aminobutanoate; D-Glucosamine 6-phosphate; D-Aspartate; N-Carbamoyl-L-aspartate; 2-Oxoglutaramate; N-Acetyl-L-aspartate; 2-Oxosuccinamate; 5-Phosphoribosylamine; N-(L-Arginino)succinate; N6-(1,2-Dicarboxyethyl)-AMP; (S)-1-Pyrroline-5-carboxylate; N-Acetylaspartylglutamate; beta-Citryl-L-glutamate; N-Acetylaspartylglutamylglutamate

This pathway is Alanine, aspartate and glutamate metabolism - Corvus brachyrhynchos (American crow).
KEGG pathway cbrc00250
Class: Metabolism > Amino acid metabolism

[Modules complete in this genome]
* GABA (gamma-Aminobutyrate) shunt (M00027)

[Related pathways]
* Glycolysis / Gluconeogenesis; Citrate cycle (TCA cycle); Arginine biosynthesis; Purine metabolism; Pyrimidine metabolism; Glycine, serine and threonine metabolism; Arginine and proline metabolism; Histidine metabolism; beta-Alanine metabolism; D-Amino acid metabolism; Glutathione metabolism; Amino sugar and nucleotide sugar metabolism; Pyruvate metabolism; Glyoxylate and dicarboxylate metabolism; Butanoate metabolism; Nicotinate and nicotinamide metabolism; Pantothenate and CoA biosynthesis; Porphyrin metabolism; Nitrogen metabolism
